A KEGG organism pathway
Organism: Streptomyces platensis (Prokaryotes > Bacteria > Actinomycetota > Streptomyces)
Derived from the reference map by orthology, which does not show that the pathway is active here.
Only part of this genome's gene assignments is listed here.

Interactions and regulation (reference wiring, genes placed by orthology):
- Orthophosphate is linked to the complex of CP981_22505 [pstB] + pstA + pstC + pstS (relation type not given).
- Teichoic acid is linked to the complex of CP981_15185 [tagH]/CP981_32420 [tagH] + CP981_15180 [tagG] (relation type not given).
- Alkanesulfonate is linked to the complex of CP981_03445 [ssuB]/CP981_30090 [ssuB] + CP981_33415 [ssuA] (relation type not given).
- Spermidine/Putrescine is linked to CP981_28080 [potA] (relation type not given).
- Thiamine is linked to CP981_27985 [thiQ] (relation type not given).
- Molybdate is linked to the complex of modB + modA (relation type not given).
- L-Glutamate is linked to CP981_28555 [gluA]/CP981_31435 [gluA] (relation type not given).
- Maltose/Maltodextrin is linked to ugpC (relation type not given).
- Betaine/Choline/L-Proline is linked to the complex of CP981_07840 [proV]/CP981_23995 [proV] + CP981_07835 [proW] (relation type not given).
- Betaine/Choline/L-Proline is linked to the complex of CP981_14885 [opuA]/CP981_15615 [opuA]/CP981_19145 [opuA] + CP981_14880 [opuBD] + CP981_01510 [opuC] (relation type not given).
- Galactose oligosaccharide/Cyclomaltodextrin/Maltodextrin is linked to the complex of ugpC + CP981_11090 [ganQ] (relation type not given).
- Melibiose/Raffinose/Isomaltotriose is linked to ugpC (relation type not given).
- Mannitol/D-Sorbitol is linked to ugpC (relation type not given).
- Sucrose/Maltose/alpha,alpha-Trehalose is linked to ugpC (relation type not given).
- Oligopeptide is linked to the complex of CP981_25400 [oppF] + CP981_25395 [oppD] (relation type not given).
- alpha,alpha-Trehalose/Maltose is linked to the complex of CP981_30065 [thuF] + CP981_09280 [thuE]/CP981_30060 [thuE] (relation type not given).
- N-Acetyl-D-glucosamine is linked to ngcE (relation type not given).
- Cellobiose is linked to ugpC (relation type not given).
- alpha-1,5-L-Arabinobiose/alpha-1,5-L-Arabinotriose/alpha-1,5-L-Arabinotetraose is linked to ugpC (relation type not given).
- Chitobiose is linked to the complex of CP981_26015 [dasB] + ugpC (relation type not given).
- Coelichelin/Fe-enterobactin is linked to the complex of CP981_05300 [fagD] + CP981_05295 [fepC]/CP981_08870 [fepC] + CP981_08875 [fepG] (relation type not given).
- D-Glucose/D-Mannose is linked to ugpC (relation type not given).
- Zinc cation is linked to the complex of CP981_02835 [znuC]/CP981_12910 [znuC] + CP981_02840 [znuB]/CP981_12915 [znuB] + CP981_12905 [znuA] (relation type not given).
- D-Xylose is linked to the complex of CP981_03240 [xylG]/CP981_29595 [xylG] + CP981_29600 [xylH] (relation type not given).
- AI-2/D-Ribose/D-Xylose is linked to the complex of CP981_02640 [rbsA]/CP981_12410 [rbsA] + CP981_08080 [rbsB] (relation type not given).
- Cobalt ion is linked to the complex of cbiQ + CP981_16110 [cbiO] (relation type not given).
- Nickel is linked to the complex of cbiQ + CP981_16110 [cbiO] (relation type not given).

Genes:
- CP981_07840: glycine betaine/L-proline ABC transporter ATP-binding protein [K02000; EC 7.6.2.9]
- CP981_23995: ATP-binding cassette domain-containing protein [K02000; EC 7.6.2.9]
- CP981_07835: ABC transporter permease subunit [K02001]
- CP981_16110: ABC transporter ATP-binding protein [K02006]
- cbiQ (CP981_16115): cobalt/nickel transport system permease protein [K02008]
- modB (CP981_03905): molybdate ABC transporter permease subunit [K02017, K02018; EC 7.3.2.5]
- modA (CP981_03910): molybdate transport system substrate-binding protein [K02020]
- CP981_22505: phosphate ABC transporter ATP-binding protein [K02036; EC 7.3.2.1]
- pstC (CP981_22515): phosphate transport system permease protein [K02037]
- pstA (CP981_22510): phosphate transport system permease protein [K02038]
- pstS (CP981_22520): phosphate transport system substrate-binding protein [K02040]
- CP981_27985: ABC transporter ATP-binding protein [K02062; EC 7.6.2.15]
- CP981_01510: ATP-binding cassette domain-containing protein [K05845]
- CP981_14880: ABC transporter permease [K05846]
- CP981_14885: ATP-binding cassette domain-containing protein [K05847; EC 7.6.2.9]
- CP981_15615: ABC transporter ATP-binding protein [K05847; EC 7.6.2.9]
- CP981_19145: ATP-binding cassette domain-containing protein [K05847; EC 7.6.2.9]
- CP981_15180: ABC transporter permease [K09692]
- CP981_15185: ABC transporter ATP-binding protein [K09693; EC 7.5.2.4]
- CP981_32420: ABC transporter ATP-binding protein [K09693; EC 7.5.2.4]
- CP981_15070: ABC transporter permease [K09811]
- ftsE (CP981_15075): cell division ATP-binding protein FtsE [K09812]
- CP981_12905: zinc ABC transporter substrate-binding protein [K09815]
- CP981_02840: metal ABC transporter permease [K09816]
- CP981_12915: metal ABC transporter permease [K09816]
- CP981_02835: ABC transporter ATP-binding protein [K09817; EC 7.2.2.20]
- CP981_12910: metal ABC transporter ATP-binding protein [K09817; EC 7.2.2.20]
- CP981_28555: amino acid ABC transporter ATP-binding protein [K10008; EC 7.4.2.1]
- CP981_31435: amino acid ABC transporter ATP-binding protein [K10008; EC 7.4.2.1]
- ugpC (CP981_22950): multiple sugar transport system ATP-binding protein [K10112; EC 7.5.2.-]
- ngcE (CP981_29570): N-acetylglucosamine transport system substrate-binding protein [K10200]
- CP981_09280: extracellular solute-binding protein [K10236]
- CP981_30060: extracellular solute-binding protein [K10236]
- CP981_30065: sugar ABC transporter permease [K10237]
- CP981_08080: sugar ABC transporter substrate-binding protein [K10439]
- CP981_02640: sugar ABC transporter ATP-binding protein [K10441; EC 7.5.2.7]
- CP981_12410: sugar ABC transporter ATP-binding protein [K10441; EC 7.5.2.7]
- CP981_29600: sugar ABC transporter permease [K10544]
- CP981_03240: sugar ABC transporter ATP-binding protein [K10545; EC 7.5.2.10]
- CP981_29595: sugar ABC transporter ATP-binding protein [K10545; EC 7.5.2.10]
- CP981_25400: dipeptide ABC transporter ATP-binding protein [K10823]
- CP981_28080: ABC transporter ATP-binding protein [K11072; EC 7.6.2.11]
- CP981_33415: ABC transporter substrate-binding protein [K15553]
- CP981_03445: ABC transporter ATP-binding protein [K15555; EC 7.6.2.14]
- CP981_30090: ABC transporter ATP-binding protein [K15555; EC 7.6.2.14]
- CP981_25395: ABC transporter ATP-binding protein [K15583]
- CP981_11090: carbohydrate ABC transporter permease [K15772]
- cydD (CP981_19985): ATP-binding cassette, subfamily C, bacterial CydCD [K16014]
- CP981_26015: sugar ABC transporter permease [K17330]
- CP981_08875: hypothetical protein [K23187]
- CP981_05295: ABC transporter ATP-binding protein [K23188; EC 7.2.2.17, 7.2.2.-]
- CP981_08870: ABC transporter ATP-binding protein [K23188; EC 7.2.2.17, 7.2.2.-]
- CP981_05300: iron-siderophore ABC transporter substrate-binding protein [K25286]

The pathway described above: ABC transporters - Streptomyces platensis
KEGG pathway spla02010
Class: Environmental Information Processing > Membrane transport

The ATP-binding cassette (ABC) transporters form one of the largest known protein families, and are widespread in bacteria, archaea, and eukaryotes. They couple ATP hydrolysis to active transport of a wide variety of substrates such as ions, sugars, lipids, sterols, peptides, proteins, and drugs. The structure of a prokaryotic ABC transporter usually consists of three components; typically two integral membrane proteins each having six transmembrane segments, two peripheral proteins that bind and hydrolyze ATP, and a periplasmic (or lipoprotein) substrate-binding protein. Many of the genes for the three components form operons as in fact observed in many bacterial and archaeal genomes. On the other hand, in a typical eukaryotic ABC transporter, the membrane spanning protein and the ATP-binding protein are fused, forming a multi-domain protein with the membrane-spanning domain (MSD) and the nucleotide-binding domain (NBD).
